Organism: Flexivirga aerilata. Proteins placed by automatic annotation (unreviewed entries).

Sub-pathway: AMP from IMP
Step 1 of 2: adenylosuccinate synthase (EC 6.3.4.4). Genes: purA (HJ588_05950, A0A849AG10)
  IMP + L-aspartate + GTP = N(6)-(1,2-dicarboxyethyl)-AMP + GDP + phosphate + 2 H(+) [RHEA:15753]
Step 2 of 2: adenylosuccinate lyase (EC 4.3.2.2). Genes: purB (HJ588_02795, A0A849AG18)
  (2S)-2-[5-amino-1-(5-phospho-beta-D-ribosyl)imidazole-4-carboxamido]succinate = 5-amino-1-(5-phospho-beta-D-ribosyl)imidazole-4-carboxamide + fumarate [RHEA:23920]
  N(6)-(1,2-dicarboxyethyl)-AMP = fumarate + AMP [RHEA:16853]

Pathway: AMP biosynthesis via de novo pathway (purine metabolism) in Flexivirga aerilata.
